RNA biosynthesis > RNA polymerase II-dependent transcription > transcription elongation > ELONGATOR transcription elongation complex > component ELP4
Helianthus annuus, MapMan bin assignment (PLAZA 5.0)

Identifier: 15.3.5.2.4
Parent bin: RNA biosynthesis > RNA polymerase II-dependent transcription > transcription elongation > ELONGATOR transcription elongation complex

Genes assigned to this bin (1):
- HanXRQChr08g0226671
